Gut microbiome atlas model msp_0746: Pyrimidine metabolism
Organism: unclassified Prevotella (metagenomic species pangenome msp_0746)
49 reactions.
The model file names no subsystems; reactions are grouped by the subsystem or pathway that their identifiers have in BiGG, VMH, KEGG or MetaCyc, so a group may be only a fragment of its pathway.

- ATP + 2'-Deoxy-5-hydroxymethylcytidine-5'-diphosphate <-> ADP + 2'-Deoxy-5-hydroxymethylcytidine-5'-triphosphate in the cytosol. rxn00107 (EC 2.7.4.6), no gene assigned.
- ATP + UDP <-> ADP + UTP in the cytosol. ATP:nucleoside-diphosphate phosphatransferase (EC 2.7.4.6), no gene assigned.
- UTP + Cytidine -> UDP + CMP in the cytosol. UTP:cytidine 5'-phosphotransferase (EC 2.7.1.48), no gene assigned.
- ATP + NH3 + UTP <-> ADP + Phosphate + CTP + 2 H+ in the cytosol. UTP:ammonia ligase(ADP-forming) (EC 6.3.4.2), no gene assigned.
- H2O + CTP + H+ -> NH3 + UTP in the cytosol. CTP aminohydrolase (EC 3.5.4.13), no gene assigned.
- H2O + ATP + L-Glutamine + UTP -> ADP + Phosphate + L-Glutamate + CTP + 2 H+ in the cytosol. UTP:ammonia ligase(ADP-forming) (EC 6.3.4.2), no gene assigned.
- ATP + CDP <-> ADP + CTP in the cytosol. ATP:nucleoside-diphosphate phosphatransferase (EC 2.7.4.6), no gene assigned.
- UTP + Uridine -> UDP + UMP in the cytosol. UTP:uridine 5'-phosphotransferase (EC 2.7.1.48), no gene assigned.
- ATP + UMP <-> ADP + UDP in the cytosol. ATP:nucleoside-phosphate phosphotransferase (EC 2.7.4.4, 2.7.4.14, 2.7.4.22, 2.7.4.-), no gene assigned.
- H2O + UMP -> Phosphate + H+ + Uridine in the cytosol. Uridine 5'-monophosphate phosphohydrolase (EC 3.1.3.5, 3.1.3.5), no gene assigned.
- ATP + Uridine -> ADP + UMP in the cytosol. ATP:uridine 5'-phosphotransferase (EC 2.7.1.48), no gene assigned.
- H+ + Orotidylic acid <-> CO2 + UMP in the cytosol. Orotidine-5'-phosphate carboxy-lyase (EC 4.1.1.23), no gene assigned.
- GTP + Uridine -> GDP + UMP in the cytosol. GTP:uridine 5'-phosphotransferase (EC 2.7.1.48), no gene assigned.
- ITP + Uridine -> IDP + UMP in the cytosol. ITP:uridine 5'-phosphotransferase (EC 2.7.1.48), no gene assigned.
- Phosphate + H+ + Uridine <-> Uracil + Ribose 1-phosphate in the cytosol. Uridine:orthophosphate ribosyltransferase (EC 2.4.2.2, 2.4.2.3), no gene assigned.
- Uracil + PRPP -> PPi + UMP in the cytosol. UMP:pyrophosphate phosphoribosyltransferase (EC 2.4.2.9), no gene assigned.
- Phosphate + H+ + Deoxyuridine <-> Uracil + deoxyribose-1-phosphate in the cytosol. deoxyuridine:orthophosphate 2-deoxy-D-ribosyltransferase (EC 2.4.2.1, 2.4.2.4, 2.4.2.23, 2.4.2.2), no gene assigned.
- dGTP + Uridine -> UMP + dGDP in the cytosol. dGTP:uridine 5'-phosphotransferase (EC 2.7.1.48), no gene assigned.
- Uridine + dUTP -> UMP + dUDP in the cytosol. dUTP:uridine 5'-phosphotransferase (EC 2.7.1.48), no gene assigned.
- ATP + dUMP <-> ADP + dUDP in the cytosol. ATP:dTMP phosphotransferase (EC 2.7.4.4, 2.7.4.9), no gene assigned.
- ATP + dUDP <-> ADP + dUTP in the cytosol. ATP:nucleoside-diphosphate phosphatransferase (EC 2.7.4.6), no gene assigned.
- H2O + dUTP -> PPi + dUMP in the cytosol. dUTP nucleotidohydrolase (EC 3.6.1.19, 3.6.1.23), no gene assigned.
- H2O + dUMP -> Phosphate + H+ + Deoxyuridine in the cytosol. 5'-nucleotidase (dUMP) (EC 3.1.3.5, 3.1.3.5), no gene assigned.
- ATP + Deoxyuridine -> ADP + dUMP in the cytosol. ATP:deoxyuridine 5'-phosphotransferase (EC 2.7.1.21), no gene assigned.
- dUTP + Cytidine -> CMP + dUDP in the cytosol. dUTP:cytidine 5'-phosphotransferase (EC 2.7.1.48), no gene assigned.
- UTP + trdrd -> H2O + dUTP + trdox in the cytosol. Ribonucleotide reductase: UTP (EC 1.17.4.2), no gene assigned.
- H2O + CMP <-> ribose-5-phosphate + Cytosine in the cytosol. Cytidine-5'-monophosphate phosphoribo(deoxyribo)hydrolase (EC 3.2.2.10), no gene assigned.
- H2O + CMP -> Phosphate + H+ + Cytidine in the cytosol. Cytidine-5'-monophosphate phosphohydrolase (EC 3.1.3.5, 3.1.3.5), no gene assigned.
- ATP + Cytidine -> ADP + CMP in the cytosol. ATP:cytidine 5'-phosphotransferase (EC 2.7.1.48), no gene assigned.
- GTP + Cytidine -> GDP + CMP in the cytosol. GTP:cytidine 5'-phosphotransferase (EC 2.7.1.48), no gene assigned.
- ITP + Cytidine -> CMP + IDP in the cytosol. ITP:cytidine 5'-phosphotransferase (EC 2.7.1.48), no gene assigned.
- H2O + H+ + Cytidine -> NH3 + Uridine in the cytosol. Cytidine aminohydrolase (EC 3.5.4.5), no gene assigned.
- dGTP + Cytidine -> CMP + dGDP in the cytosol. dGTP:cytidine 5'-phosphotransferase (EC 2.7.1.48), no gene assigned.
- ATP + CMP <-> ADP + CDP in the cytosol. ATP:CMP phosphotransferase (EC 2.7.4.14), no gene assigned.
- H2O + 2 ATP + L-Glutamine + H2CO3 -> 2 ADP + Phosphate + L-Glutamate + H+ + Carbamoylphosphate in the cytosol. Carbon-dioxide:L-glutamine amido-ligase (ADP-forming, (EC 6.3.5.5), no gene assigned.
- L-Aspartate + Carbamoylphosphate -> Phosphate + 2 H+ + N-Carbamoyl-L-aspartate in the cytosol. Carbamoyl-phosphate:L-aspartate carbamoyltransferase (EC 2.1.3.2), no gene assigned.
- H2O + S-Dihydroorotate <-> H+ + N-Carbamoyl-L-aspartate in the cytosol. (S)-Dihydroorotate amidohydrolase (EC 3.5.2.3), no gene assigned.
- H2O + 2 H+ + 3-Ureidopropanoate -> CO2 + NH3 + beta-Alanine in the cytosol. N-Carbamoyl-beta-alanine amidohydrolase (EC 3.5.1.6), no gene assigned.
- NADH + H+ + Orotate -> NAD + S-Dihydroorotate in the cytosol. (S)-Dihydroorotate:(acceptor) oxidoreductase (EC 1.3.1.14, 1.3.99.11, 1.3.3.2), no gene assigned.
- PRPP + Orotate -> PPi + Orotidylic acid in the cytosol. Orotidine-5'-phosphate:pyrophosphate phosphoribosyltransferase (EC 2.4.2.10), no gene assigned.
- ATP + dTMP <-> ADP + dTDP in the cytosol. ATP:dTMP phosphotransferase (EC 2.7.4.12, 2.7.4.9), no gene assigned.
- H2O + H+ + Deoxycytidine -> NH3 + Deoxyuridine in the cytosol. Deoxycytidine aminohydrolase (EC 3.5.4.14, 3.5.4.5), no gene assigned.
- H2O + 2',3'-Cyclic UMP -> 3'-UMP in the cytosol. 2',3'-Cyclic UMP 3'-nucleotidohydrolase (EC 3.1.4.16), no gene assigned.
- H2O + 3'-UMP -> Phosphate + H+ + Uridine in the cytosol. Uridine 3'-monophosphate phosphohydrolase (EC 3.1.3.6), no gene assigned.
- H2O + 2',3'-Cyclic CMP -> 3'-CMP in the cytosol. 2',3'-Cyclic CMP 3'-nucleotidohydrolase (EC 3.1.4.16), no gene assigned.
- H2O + 3'-CMP -> Phosphate + H+ + Cytidine in the cytosol. Cytidine 3'-phosphate phosphohydrolase (EC 3.1.3.6), no gene assigned.
- H2O + 2 H+ + 3-Ureidoisobutyrate -> CO2 + NH3 + 3-Aminoisobutanoate in the cytosol. 3-Ureidoisobutyrate amidohydrolase (EC 3.5.1.6), no gene assigned.
- NADP + trdrd -> NADPH + H+ + trdox in the cytosol. TRDR (EC 1.6.4.5, 1.8.1.9), no gene assigned.
- UDP + trdrd -> H2O + dUDP + trdox in the cytosol. 2'-Deoxyuridine 5'-diphosphate:oxidized-thioredoxin (EC 1.17.4.1), no gene assigned.